A KEGG organism pathway
Organism: Chitinirhabdus sediminis (Prokaryotes > Bacteria > Betaproteobacteria > Chitinirhabdus)
The steps and any description are KEGG's general ones. This genome's genes are matched to them by orthology.
Only part of this genome's gene assignments is listed here.

## Reaction sequence 1 (genes listed for only part of it)
Step 1: Glycine + Lipoylprotein => [Protein]-S8-aminomethyldihydrolipoyllysine + CO2. Reaction R03425.
Step 2: [Protein]-S8-aminomethyldihydrolipoyllysine + Tetrahydrofolate <=> Dihydrolipoylprotein + 5,10-Methylenetetrahydrofolate + Ammonia (R04125, EC 2.1.2.10). Catalysed by glycine cleavage system T protein (aminomethyltransferase): gcvT (ACTSKR_00695).
Step 3: Dihydrolipoylprotein <=> Lipoylprotein. Dihydrolipoylprotein + NAD+ <=> Lipoylprotein + NADH + H+ (R03815, EC 1.8.1.4). Catalysed by dihydrolipoyl dehydrogenase: lpdA (ACTSKR_13720).
Step 4: From the substrate of step 2: Glycine + Tetrahydrofolate => Ammonia + 5,10-Methylenetetrahydrofolate. Glycine + Tetrahydrofolate + NAD+ <=> 5,10-Methylenetetrahydrofolate + Ammonia + CO2 + NADH + H+ (R01221, EC 1.4.1.27). Catalysed by dihydrolipoyl dehydrogenase: lpdA; glycine cleavage system T protein (aminomethyltransferase): gcvT.

## Further reactions
- Enzyme N6-(dihydrolipoyl)lysine <=> Enzyme N6-(lipoyl)lysine. Enzyme N6-(dihydrolipoyl)lysine + NAD+ <=> Enzyme N6-(lipoyl)lysine + NADH + H+ (R07618, EC 1.8.1.4). Catalysed by dihydrolipoyl dehydrogenase: lpdA.

The pathway described above: Lipoic acid metabolism - Chitinirhabdus sediminis
KEGG pathway cses00785
Class: Metabolism > Metabolism of cofactors and vitamins
